Pyruvate fermentation to lactate in Corynebacterium aurimucosum ATCC 700975

Class: Fermentation. Proteins placed by automatic annotation (unreviewed entries).

Sub-pathway: (S)-lactate from pyruvate
Step 1 of 1: L-lactate dehydrogenase (EC 1.1.1.27). Genes: ldh (cauri_2403, C3PK93)
  (S)-lactate + NAD(+) = pyruvate + NADH + H(+) [RHEA:23444]
